Organism: Lupinus albus
Source: MapMan bin assignment (PLAZA 5.0)

Genes assigned to this bin (1):
- Lalb_Chr09g0320201

MapMan bin: Protein modification > ADP-ribosylation > poly(ADP-ribose) glycohydrolase (PARG)
Identifier: 18.5.2
Parent bin: Protein modification > ADP-ribosylation
